Organism: Thermosyntropha lipolytica DSM 11003. Proteins placed by automatic annotation (unreviewed entries).

Sub-pathway: L-cysteine from L-serine
Step 1 of 2: serine O-acetyltransferase (EC 2.3.1.30). Genes: SAMN02745221_01271 (A0A1M5NRB8)
  L-serine + acetyl-CoA = O-acetyl-L-serine + CoA [RHEA:24560]
Step 2 of 2: cysteine synthase (EC 2.5.1.47). Genes: SAMN02745221_01190 (A0A1M5NGI5), SAMN02745221_01420 (A0A1M5PC06), SAMN02745221_01923 (A0A1M5R347)
  O-acetyl-L-serine + hydrogen sulfide = L-cysteine + acetate [RHEA:14829]

Pathway: L-cysteine biosynthesis (amino-acid biosynthesis) in Thermosyntropha lipolytica DSM 11003.
